Starch and sucrose metabolism - Paraburkholderia graminis
KEGG pathway pgp00500
Organism: Paraburkholderia graminis (Prokaryotes > Bacteria > Betaproteobacteria > Paraburkholderia)
The steps and any description are KEGG's general ones. This genome's genes are matched to them by orthology.
Class: Metabolism > Carbohydrate metabolism

## Trehalose biosynthesis, D-glucose-1P => trehalose (module M00565, complete in this genome)
Step 1: D-Glucose 1-phosphate => ADP-glucose. ATP + D-Glucose 1-phosphate <=> Diphosphate + ADP-glucose (R00948, EC 2.7.7.27). Catalysed by glucose-1-phosphate adenylyltransferase: glgC (CUJ91_06585).
Step 2: ADP-glucose => Amylose. ADP-glucose + Amylose <=> ADP + Amylose (R02421, EC 2.4.1.21). Catalysed by starch synthase: CUJ91_06580, CUJ91_23115.
Step 3: Amylose <=> Starch (R02110, EC 2.4.1.18). Catalysed by 1,4-alpha-glucan branching enzyme: CUJ91_30875.
Step 4: Starch => Maltodextrin. Starch + n H2O <=> (n+1) Maltodextrin (R11261, EC 3.2.1.68). Catalysed by isoamylase: glgX (CUJ91_23225), CUJ91_25240, glgX (CUJ91_30870).
Step 5: Maltodextrin <=> 1-alpha-D-[(1->4)-alpha-D-Glucosyl](n-1)-alpha-D-glucopyranoside (R01824, EC 5.4.99.15). Catalysed by (1->4)-alpha-D-glucan 1-alpha-D-glucosylmutase: treY (CUJ91_30855).
Step 6: 1-alpha-D-[(1->4)-alpha-D-Glucosyl](n-1)-alpha-D-glucopyranoside => alpha,alpha-Trehalose. 1-alpha-D-[(1->4)-alpha-D-Glucosyl](n-1)-alpha-D-glucopyranoside + H2O <=> alpha,alpha-Trehalose + Maltodextrin (R11256, EC 3.2.1.141). Catalysed by maltooligosyltrehalose trehalohydrolase: treZ (CUJ91_30865).

## Glycogen degradation, glycogen => glucose-6P (module M00855, partly present)
Step 1: Starch => D-Glucose 1-phosphate. Starch + Orthophosphate <=> Amylose + D-Glucose 1-phosphate (R02111, EC 2.4.1.1). Catalysed by glycogen phosphorylase: CUJ91_19690, CUJ91_25245; 4-alpha-glucanotransferase: malQ (CUJ91_30860).
Step 2: D-Glucose 1-phosphate <=> D-Glucose 6-phosphate (R08639, EC 5.4.2.2). Catalysed by phosphomannomutase / phosphoglucomutase: CUJ91_03655.

## Further reactions
* D-Glucose 1-phosphate => UDP-glucose. UTP + D-Glucose 1-phosphate <=> Diphosphate + UDP-glucose (R00289, EC 2.7.7.9). Catalysed by UTP--glucose-1-phosphate uridylyltransferase: galU (CUJ91_08840), galU (CUJ91_12450).
* D-Glucose => D-Glucose 6-phosphate. ATP + D-Glucose <=> ADP + D-Glucose 6-phosphate (R00299, EC 2.7.1.2). Catalysed by glucokinase: CUJ91_04065.
* alpha,alpha-Trehalose => D-Glucose. alpha,alpha-Trehalose + H2O <=> 2 D-Glucose (R00010, EC 3.2.1.28). Catalysed by alpha,alpha-trehalase: treA (CUJ91_22910), CUJ91_23050.
* D-Glucose 6-phosphate <=> D-Fructose 6-phosphate (R00771, EC 5.3.1.9). Catalysed by glucose-6-phosphate isomerase: CUJ91_08550.
* UDP-glucose + D-Glucose 6-phosphate => alpha,alpha'-Trehalose 6-phosphate. UDP-glucose + alpha-D-Glucose 6-phosphate <=> UDP + alpha,alpha'-Trehalose 6-phosphate (R02737, EC 2.4.1.15). Catalysed by trehalose 6-phosphate synthase: otsA (CUJ91_04515), otsA (CUJ91_08705), otsA (CUJ91_12825).
* alpha,alpha'-Trehalose 6-phosphate => alpha,alpha-Trehalose. alpha,alpha'-Trehalose 6-phosphate + H2O <=> alpha,alpha-Trehalose + Orthophosphate (R02778, EC 3.1.3.12). Catalysed by trehalose 6-phosphate phosphatase: otsB (CUJ91_12830).
* alpha-Maltose 1-phosphate => Amylose. alpha-Maltose 1-phosphate + Amylose(n) <=> Orthophosphate + Amylose(n+2) (R09994, EC 2.4.99.16). Catalysed by starch synthase (maltosyl-transferring): CUJ91_30885.
* Cellobiose => D-Glucose. Cellobiose + H2O <=> 2 D-Glucose (R00306, EC 3.2.1.21). Catalysed by beta-glucosidase: CUJ91_21805.
* Cellodextrin => Cellobiose + D-Glucose. Cellodextrin + (n-2) H2O <=> (n-2) D-Glucose + Cellobiose (R02887, EC 3.2.1.21). Catalysed by beta-glucosidase: CUJ91_21805.
* Starch <=> Dextrin + Maltose (R02112, EC 3.2.1.1). Catalysed by maltose alpha-D-glucosyltransferase / alpha-amylase: CUJ91_23380, treS (CUJ91_30880).
* Maltose => D-Glucose. Maltose + H2O <=> 2 D-Glucose (R00028, EC 3.2.1.20). Catalysed by alpha-glucosidase: CUJ91_10520, CUJ91_23375.
* Maltose <=> alpha,alpha-Trehalose (R01557, EC 5.4.99.16). Catalysed by maltose alpha-D-glucosyltransferase / alpha-amylase: CUJ91_23380, treS.
* Maltose => D-Glucose + Amylose. Amylose + n D-Glucose <=> n Maltose (R05196, EC 2.4.1.25). Catalysed by 4-alpha-glucanotransferase: malQ.
* Maltodextrin => Maltose. Maltodextrin + H2O <=> Maltose (R11262, EC 3.2.1.1). Catalysed by maltose alpha-D-glucosyltransferase / alpha-amylase: CUJ91_23380, treS.
* Sucrose => D-Glucose + D-Fructose. Sucrose + H2O <=> D-Fructose + D-Glucose (R00801, EC 3.2.1.20). Catalysed by alpha-glucosidase: CUJ91_10520, CUJ91_23375.
* D-Fructose => D-Fructose 6-phosphate. ATP + D-Fructose <=> ADP + D-Fructose 6-phosphate (R00760, EC 2.7.1.4). Catalysed by fructokinase: CUJ91_01125.
* UDP-glucose => Cellulose. UDP-glucose + Cellulose <=> UDP + Cellulose (R02889, EC 2.4.1.12). Catalysed by cellulose synthase (UDP-forming): CUJ91_03620.
* beta-D-Glucoside => D-Glucose. beta-D-Glucoside + H2O <=> D-Glucose + ROH (R03527, EC 3.2.1.21). Catalysed by beta-glucosidase: CUJ91_21805.

## Modules complete in this genome
* Trehalose biosynthesis, D-glucose-1P => trehalose (M00565)
* Glycogen biosynthesis, glucose-1P => glycogen/starch (M00854)
